Transport, Inner Membrane in Corynebacterium freiburgense DSM 45254
Subsystem of EMBL GEMs Corynebacterium freiburgense DSM 45254, a genome-scale metabolic model of Corynebacterium freiburgense DSM 45254. It holds 94 reactions and 43 genes.
The model file names no subsystems; reactions are grouped by the subsystem or pathway that their identifiers have in BiGG, VMH, KEGG or MetaCyc, so a group may be only a fragment of its pathway.

- 1,2-Diacyl-sn-glycerol (didodecanoyl, n-C12:0) [periplasm] -> 1,2-Diacyl-sn-glycerol (didodecanoyl, n-C12:0) [cytosol]. 1,2 diacylglycerol transport via flipping (periplasm to cytoplasm, n-C12:0), no gene assigned.
- 1,2-Diacyl-sn-glycerol (dihexadecanoyl, n-C16:0) [periplasm] -> 1,2-Diacyl-sn-glycerol (dihexadecanoyl, n-C16:0) [cytosol]. 1,2 diacylglycerol transport via flipping (periplasm to cytoplasm, n-C16:0), no gene assigned.
- 2-Acyl-sn-glycero-3-phosphoethanolamine (n-C12:0) [periplasm] -> 2-Acyl-sn-glycero-3-phosphoethanolamine (n-C12:0) [cytosol]. 2-Acyl-sn-glycero-3-phosphoethanolamine (n-C12:0) transporter via facilitated diffusion (periplasm), no gene assigned.
- 2-Acyl-sn-glycero-3-phosphoethanolamine (n-C14:0) [periplasm] -> 2-Acyl-sn-glycero-3-phosphoethanolamine (n-C14:0) [cytosol]. 2-Acyl-sn-glycero-3-phosphoethanolamine (n-C14:0) transporter via facilitated diffusion (periplasm), no gene assigned.
- 2-Acyl-sn-glycero-3-phosphoethanolamine (n-C14:1) [periplasm] -> 2-Acyl-sn-glycero-3-phosphoethanolamine (n-C14:1) [cytosol]. 2-Acyl-sn-glycero-3-phosphoethanolamine (n-C14:1) transporter via facilitated diffusion (periplasm), no gene assigned.
- 2-Acyl-sn-glycero-3-phosphoethanolamine (n-C16:0) [periplasm] -> 2-Acyl-sn-glycero-3-phosphoethanolamine (n-C16:0) [cytosol]. 2-Acyl-sn-glycero-3-phosphoethanolamine (n-C16:0) transporter via facilitated diffusion (periplasm), no gene assigned.
- 2-Acyl-sn-glycero-3-phosphoethanolamine (n-C16:1) [periplasm] -> 2-Acyl-sn-glycero-3-phosphoethanolamine (n-C16:1) [cytosol]. 2-Acyl-sn-glycero-3-phosphoethanolamine (n-C16:1) transporter via facilitated diffusion (periplasm), no gene assigned.
- 2-Acyl-sn-glycero-3-phosphoethanolamine (n-C18:0) [periplasm] -> 2-Acyl-sn-glycero-3-phosphoethanolamine (n-C18:0) [cytosol]. 2-Acyl-sn-glycero-3-phosphoethanolamine (n-C18:0) transporter via facilitated diffusion (periplasm), no gene assigned.
- 2-Acyl-sn-glycero-3-phosphoethanolamine (n-C18:1) [periplasm] -> 2-Acyl-sn-glycero-3-phosphoethanolamine (n-C18:1) [cytosol]. 2-Acyl-sn-glycero-3-phosphoethanolamine (n-C18:1) transporter via facilitated diffusion (periplasm), no gene assigned.
- 2-Acyl-sn-glycero-3-phosphoglycerol (n-C14:0) [periplasm] -> 2-Acyl-sn-glycero-3-phosphoglycerol (n-C14:0) [cytosol]. 2-Acyl-sn-glycero-3-phosphoglycerol (n-C14:0) transporter via facilitated diffusion (periplasm), no gene assigned.
- 2-Acyl-sn-glycero-3-phosphoglycerol (n-C14:1) [periplasm] -> 2-Acyl-sn-glycero-3-phosphoglycerol (n-C14:1) [cytosol]. 2-Acyl-sn-glycero-3-phosphoglycerol (n-C14:1) transporter via facilitated diffusion (periplasm), no gene assigned.
- 2-Acyl-sn-glycero-3-phosphoglycerol (n-C16:0) [periplasm] -> 2-Acyl-sn-glycero-3-phosphoglycerol (n-C16:0) [cytosol]. 2-Acyl-sn-glycero-3-phosphoglycerol (n-C16:0) transporter via facilitated diffusion (periplasm), no gene assigned.
- 2-Acyl-sn-glycero-3-phosphoglycerol (n-C16:1) [periplasm] -> 2-Acyl-sn-glycero-3-phosphoglycerol (n-C16:1) [cytosol]. 2-Acyl-sn-glycero-3-phosphoglycerol (n-C16:1) transporter via facilitated diffusion (periplasm), no gene assigned.
- 2-Acyl-sn-glycero-3-phosphoglycerol (n-C18:0) [periplasm] -> 2-Acyl-sn-glycero-3-phosphoglycerol (n-C18:0) [cytosol]. 2-Acyl-sn-glycero-3-phosphoglycerol (n-C18:0) transporter via facilitated diffusion (periplasm), no gene assigned.
- 2-Acyl-sn-glycero-3-phosphoglycerol (n-C18:1) [periplasm] -> 2-Acyl-sn-glycero-3-phosphoglycerol (n-C18:1) [cytosol]. 2-Acyl-sn-glycero-3-phosphoglycerol (n-C18:1) transporter via facilitated diffusion (periplasm), no gene assigned.
- H+ [periplasm] + 4-Hydroxyphenylacetate [periplasm] -> H+ [cytosol] + 4-Hydroxyphenylacetate [cytosol]. 4 hydroxyphenylacetate transport in via proton symport periplasm, encoded by WP_084170764.1.
- 4-Aminobutanoate [periplasm] + H+ [periplasm] -> 4-Aminobutanoate [cytosol] + H+ [cytosol]. 4-aminobutyrate transport in via proton symport (periplasm), encoded by WP_051256080.1.
- Acetate [periplasm] + H+ [periplasm] <-> Acetate [cytosol] + H+ [cytosol]. Acetate reversible transport via proton symport (periplasm), encoded by WP_051255790.1.
- Acetate [periplasm] + Sodium [periplasm] <-> Acetate [cytosol] + Sodium [cytosol]. Na+/Acetate symport (periplasm), encoded by WP_027013081.1.
- ATP [cytosol] + H2O [cytosol] + D-Alanyl-D-alanine [periplasm] -> ADP [cytosol] + D-Alanyl-D-alanine [cytosol] + H+ [cytosol] + Phosphate [cytosol]. D-alanyl-D-alanine (DalaDala) transport via ABC system (periplasm), encoded by (WP_027011757.1 and WP_027012068.1 and WP_027012069.1 and WP_027012071.1 and WP_027013387.1) or (WP_027012069.1 and WP_027012070.1 and WP_027012161.1 and WP_027012164.1 and WP_027013399.1) or (WP_027012069.1 and WP_027012070.1 and WP_027012164.1 and WP_027013397.1 and WP_027013399.1).
- L-Aspartate [periplasm] + 2 H+ [periplasm] -> L-Aspartate [cytosol] + 2 H+ [cytosol]. Aspartate transport via proton symport (2 H) (periplasm), encoded by WP_051255790.1.
- L-Aspartate [periplasm] + 3 H+ [periplasm] -> L-Aspartate [cytosol] + 3 H+ [cytosol]. L-asparate transport via proton symport (3 H) (periplasm), encoded by WP_027012362.1 or WP_027012479.1.
- L-Aspartate [periplasm] + H+ [periplasm] -> L-Aspartate [cytosol] + H+ [cytosol]. L-aspartate transport in via proton symport (periplasm), encoded by WP_051255790.1.
- ATP [cytosol] + H2O [cytosol] + Calcium [periplasm] -> ADP [cytosol] + Calcium [cytosol] + H+ [cytosol] + Phosphate [cytosol]. Calcium transport via ABC system (periplasm) (EC 3.6.3.8), encoded by WP_027013107.1.
- ATP [cytosol] + H2O [cytosol] + Cys-Gly [periplasm] -> ADP [cytosol] + Cys-Gly [cytosol] + H+ [cytosol] + Phosphate [cytosol]. L-Cysteinylglycine (Cys-Gly) transport via ABC system (periplasm), encoded by WP_027011757.1 and WP_027012068.1 and WP_027012069.1 and WP_027012071.1 and WP_027013387.1.
- Choline [periplasm] + H+ [periplasm] -> Choline [cytosol] + H+ [cytosol]. Choline transport via proton symport (periplasm), encoded by WP_051255788.1.
- ATP [cytosol] + L-Cysteine [cytosol] + H2O [cytosol] -> ADP [cytosol] + H+ [cytosol] + Phosphate [cytosol] + L-Cysteine [periplasm]. L-cysteine export via ABC system (cytoplasm to periplasm) (EC 3.6.3.21), encoded by WP_027012676.1 and WP_051255929.1.
- H+ [periplasm] + D-Lactate [periplasm] <-> H+ [cytosol] + D-Lactate [cytosol]. D-lactate transport via proton symport (periplasm), encoded by WP_027013389.1.
- Formaldehyde [periplasm] <-> Formaldehyde [cytosol]. Formaldehyde transport via diffusion (periplasm), spontaneous (no gene).
- GTP [cytosol] + H2O [cytosol] + Fe2+ [periplasm] -> Fe2+ [cytosol] + GDP [cytosol] + H+ [cytosol] + Phosphate [cytosol]. Iron (II) transport via ABC system (GTP) (periplasm), encoded by WP_027011784.1.
- GTP [cytosol] + H2O [cytosol] + Fe3+ [periplasm] -> Fe3+ [cytosol] + GDP [cytosol] + H+ [cytosol] + Phosphate [cytosol]. Iron (III) transport via ABC system (GTP) (periplasm), encoded by WP_027011784.1.
- ATP [cytosol] + Enterochelin [cytosol] + H2O [cytosol] -> ADP [cytosol] + H+ [cytosol] + Phosphate [cytosol] + Enterochelin [periplasm]. Enterochelin transport2 via ABC system periplasm, encoded by WP_035112413.1.
- Fumarate [periplasm] + 2 H+ [periplasm] -> Fumarate [cytosol] + 2 H+ [cytosol]. Fumarate transport via proton symport (2 H) (periplasm), encoded by WP_051255790.1.
- Succinate [cytosol] + Fumarate [periplasm] <-> Fumarate [cytosol] + Succinate [periplasm]. Succinate:fumarate antiporter (periplasm), encoded by WP_027012362.1 or WP_027012479.1.
- 2 H+ [periplasm] + Succinate [periplasm] -> 2 H+ [cytosol] + Succinate [cytosol]. Succinate transport via proton symport (2 H) (periplasm), encoded by WP_051255790.1.
- Succinate [cytosol] + H+ [periplasm] -> H+ [cytosol] + Succinate [periplasm]. Succinate transport out via proton antiport (periplasm), no gene assigned.
- 3 H+ [periplasm] + Succinate [periplasm] -> 3 H+ [cytosol] + Succinate [cytosol]. Succintate transport via proton symport (3 H) (periplasm), encoded by WP_027012362.1 or WP_027012479.1.
- Fumarate [periplasm] + 3 H+ [periplasm] -> Fumarate [cytosol] + 3 H+ [cytosol]. Fumarate transport via proton symport (3 H) (periplasm), encoded by WP_027012362.1 or WP_027012479.1.
- D-Gluconate [periplasm] + H+ [periplasm] <-> D-Gluconate [cytosol] + H+ [cytosol]. D-gluconate transport via proton symport, reversible (periplasm), encoded by WP_027012653.1.
- L-Glutamate [periplasm] + H+ [periplasm] <-> L-Glutamate [cytosol] + H+ [cytosol]. L-glutamate transport via proton symport, reversible (periplasm), encoded by WP_051255790.1.
- Phosphate [cytosol] + Glycerol 3-phosphate [periplasm] -> Glycerol 3-phosphate [cytosol] + Phosphate [periplasm]. Glycerol-3-phosphate : phosphate antiporter (periplasm), encoded by WP_027013042.1.
- Glycolate [periplasm] + H+ [periplasm] <-> Glycolate [cytosol] + H+ [cytosol]. Glycolate transport via proton symport, reversible (periplasm), encoded by WP_027013389.1.
- Glycolate [periplasm] + Sodium [periplasm] -> Glycolate [cytosol] + Sodium [cytosol]. Glycolate transport via sodium symport (periplasm), encoded by WP_027013081.1.
- Glycerol [cytosol] <-> Glycerol [periplasm]. Glycerol transport via channel (periplasm), spontaneous (no gene).
- H2O [periplasm] <-> H2O [cytosol]. H2O transport via diffusion (periplasm), spontaneous (no gene).
- ATP [cytosol] + H2O [cytosol] + L-Histidine [periplasm] -> ADP [cytosol] + H+ [cytosol] + L-Histidine [cytosol] + Phosphate [cytosol]. L-histidine transport via ABC system (periplasm) (EC 3.6.3.21), encoded by WP_027013481.1 and WP_027013482.1.
- H+ [periplasm] + L-Histidine [periplasm] <-> H+ [cytosol] + L-Histidine [cytosol]. L-histidine reversible transport via proton symport (periplasm), no gene assigned.
- Myo-Inositol [periplasm] + Sodium [periplasm] -> Myo-Inositol [cytosol] + Sodium [cytosol]. Na+/myo-inositol symporter (periplasm), encoded by WP_027012106.1.
- H+ [periplasm] + L-Lactate [periplasm] <-> H+ [cytosol] + L-Lactate [cytosol]. L-lactate reversible transport via proton symport (periplasm), encoded by WP_027013389.1.
- 2 H+ [periplasm] + L-Malate [periplasm] -> 2 H+ [cytosol] + L-Malate [cytosol]. Malate transport via proton symport (2 H) (periplasm), encoded by WP_051255790.1.
- 3 H+ [periplasm] + L-Malate [periplasm] -> 3 H+ [cytosol] + L-Malate [cytosol]. Malate transport via proton symport (3 H) (periplasm), encoded by WP_027012362.1 or WP_027012479.1.
- Melibiose [cytosol] + H+ [periplasm] -> H+ [cytosol] + Melibiose [periplasm]. Melibiose transport in via antiport (periplasm), encoded by WP_084170760.1.
- ATP [cytosol] + H2O [cytosol] + 1,2-didodecanoyl-sn-glycerol 3-phosphate [cytosol] -> ADP [cytosol] + H+ [cytosol] + Phosphate [cytosol] + 1,2-didodecanoyl-sn-glycerol 3-phosphate [periplasm]. Phosphatidate transport via ABC system (n-C12:0, periplasm), encoded by WP_027013499.1 or WP_035111749.1.
- ATP [cytosol] + H2O [cytosol] + 1,2-dihexadecanoyl-sn-glycerol 3-phosphate [cytosol] -> ADP [cytosol] + H+ [cytosol] + Phosphate [cytosol] + 1,2-dihexadecanoyl-sn-glycerol 3-phosphate [periplasm]. Phosphatidate transport via ABC system (n-C16:0, periplasm), encoded by WP_027013499.1 or WP_035111749.1.
- ATP [cytosol] + H2O [cytosol] + Phosphatidylethanolamine (didodecanoyl, n-C12:0) [cytosol] -> ADP [cytosol] + H+ [cytosol] + Phosphate [cytosol] + Phosphatidylethanolamine (didodecanoyl, n-C12:0) [periplasm]. Phosphatidylethanolamine transport via ABC system (n-C12:0, periplasm), encoded by WP_027013499.1 or WP_035111749.1.
- ATP [cytosol] + H2O [cytosol] + Phosphatidylethanolamine (ditetradecanoyl, n-C14:0) [cytosol] -> ADP [cytosol] + H+ [cytosol] + Phosphate [cytosol] + Phosphatidylethanolamine (ditetradecanoyl, n-C14:0) [periplasm]. Phosphatidylethanolamine transport via ABC system (n-C14:0, periplasm), encoded by WP_027013499.1 or WP_035111749.1.
- ATP [cytosol] + H2O [cytosol] + Phosphatidylethanolamine (ditetradec-7-enoyl, n-C14:1) [cytosol] -> ADP [cytosol] + H+ [cytosol] + Phosphate [cytosol] + Phosphatidylethanolamine (ditetradec-7-enoyl, n-C14:1) [periplasm]. Phosphatidylethanolamine transport via ABC system (n-C14:1, periplasm), encoded by WP_027013499.1 or WP_035111749.1.
- ATP [cytosol] + H2O [cytosol] + Phosphatidylethanolamine (dihexadecanoyl, n-C16:0) [cytosol] -> ADP [cytosol] + H+ [cytosol] + Phosphate [cytosol] + Phosphatidylethanolamine (dihexadecanoyl, n-C16:0) [periplasm]. Phosphatidylethanolamine transport via ABC system (n-C16:0, periplasm), encoded by WP_027013499.1 or WP_035111749.1.
- ATP [cytosol] + H2O [cytosol] + Phosphatidylethanolamine (dihexadec-9enoyl, n-C16:1) [cytosol] -> ADP [cytosol] + H+ [cytosol] + Phosphate [cytosol] + Phosphatidylethanolamine (dihexadec-9enoyl, n-C16:1) [periplasm]. Phosphatidylethanolamine transport via ABC system (n-C16:1, periplasm), encoded by WP_027013499.1 or WP_035111749.1.
- ATP [cytosol] + H2O [cytosol] + Phosphatidylethanolamine (dioctadecanoyl, n-C18:0) [cytosol] -> ADP [cytosol] + H+ [cytosol] + Phosphate [cytosol] + Phosphatidylethanolamine (dioctadecanoyl, n-C18:0) [periplasm]. Phosphatidylethanolamine transport via ABC system (n-C18:0, periplasm), encoded by WP_027013499.1 or WP_035111749.1.
- ATP [cytosol] + H2O [cytosol] + Phosphatidylethanolamine (dioctadec-11-enoyl, n-C18:1) [cytosol] -> ADP [cytosol] + H+ [cytosol] + Phosphate [cytosol] + Phosphatidylethanolamine (dioctadec-11-enoyl, n-C18:1) [periplasm]. Phosphatidylethanolamine transport via ABC system (n-C18:1, periplasm), encoded by WP_027013499.1 or WP_035111749.1.
- ATP [cytosol] + H2O [cytosol] + Phosphatidylglycerol (didodecanoyl, n-C12:0) [cytosol] -> ADP [cytosol] + H+ [cytosol] + Phosphate [cytosol] + Phosphatidylglycerol (didodecanoyl, n-C12:0) [periplasm]. Phosphatidylglycerol transport via ABC system (n-C12:0, periplasm), encoded by WP_027013499.1 or WP_035111749.1.
- ATP [cytosol] + H2O [cytosol] + Phosphatidylglycerol (ditetradecanoyl, n-C14:0) [cytosol] -> ADP [cytosol] + H+ [cytosol] + Phosphate [cytosol] + Phosphatidylglycerol (ditetradecanoyl, n-C14:0) [periplasm]. Phosphatidylglycerol transport via ABC system (n-C14:0, periplasm), encoded by WP_027013499.1 or WP_035111749.1.
- ATP [cytosol] + H2O [cytosol] + Phosphatidylglycerol (ditetradec-7-enoyl, n-C14:1) [cytosol] -> ADP [cytosol] + H+ [cytosol] + Phosphate [cytosol] + Phosphatidylglycerol (ditetradec-7-enoyl, n-C14:1) [periplasm]. Phosphatidylglycerol transport via ABC system (n-C14:1, periplasm), encoded by WP_027013499.1 or WP_035111749.1.
- ATP [cytosol] + H2O [cytosol] + Phosphatidylglycerol (dihexadecanoyl, n-C16:0) [cytosol] -> ADP [cytosol] + H+ [cytosol] + Phosphate [cytosol] + Phosphatidylglycerol (dihexadecanoyl, n-C16:0) [periplasm]. Phosphatidylglycerol transport via ABC system (n-C16:0, periplasm), encoded by WP_027013499.1 or WP_035111749.1.
- ATP [cytosol] + H2O [cytosol] + Phosphatidylglycerol (dihexadec-9-enoyl, n-C16:1) [cytosol] -> ADP [cytosol] + H+ [cytosol] + Phosphate [cytosol] + Phosphatidylglycerol (dihexadec-9-enoyl, n-C16:1) [periplasm]. Phosphatidylglycerol transport via ABC system (n-C16:1, periplasm), encoded by WP_027013499.1 or WP_035111749.1.
- ATP [cytosol] + H2O [cytosol] + Phosphatidylglycerol (dioctadecanoyl, n-C18:0) [cytosol] -> ADP [cytosol] + H+ [cytosol] + Phosphate [cytosol] + Phosphatidylglycerol (dioctadecanoyl, n-C18:0) [periplasm]. Phosphatidylglycerol transport via ABC system (n-C18:0, periplasm), encoded by WP_027013499.1 or WP_035111749.1.
- ATP [cytosol] + H2O [cytosol] + Phosphatidylglycerol (dioctadec-11-enoyl, n-C18:1) [cytosol] -> ADP [cytosol] + H+ [cytosol] + Phosphate [cytosol] + Phosphatidylglycerol (dioctadec-11-enoyl, n-C18:1) [periplasm]. Phosphatidylglycerol transport via ABC system (n-C18:1, periplasm), encoded by WP_027013499.1 or WP_035111749.1.
- ATP [cytosol] + H2O [cytosol] + Phosphatidylglycerophosphate (dihexadecanoyl, n-C16:0) [cytosol] -> ADP [cytosol] + H+ [cytosol] + Phosphate [cytosol] + Phosphatidylglycerophosphate (dihexadecanoyl, n-C16:0) [periplasm]. Phosphatidylglycerophosphate transport via ABC system (n-C16:0, periplasm), encoded by WP_027013499.1 or WP_035111749.1.
- Propanal [cytosol] <-> Propanal [periplasm]. Propanal transport via channel (periplasm), no gene assigned.
- ATP [cytosol] + H2O [cytosol] + L-Prolinylglycine [periplasm] -> ADP [cytosol] + H+ [cytosol] + Phosphate [cytosol] + L-Prolinylglycine [cytosol]. L-Prolinylglycine (Pro-Gly) transport via ABC system (periplasm), encoded by WP_027011757.1 and WP_027012068.1 and WP_027012069.1 and WP_027012071.1 and WP_027013387.1.
- H+ [periplasm] + L-Proline [periplasm] <-> H+ [cytosol] + L-Proline [cytosol]. L-proline reversible transport via proton symport (periplasm), no gene assigned.
- Sodium [periplasm] + L-Proline [periplasm] -> Sodium [cytosol] + L-Proline [cytosol]. Na+/Proline-L symporter (periplasm), encoded by WP_027013323.1.
- ATP [cytosol] + H2O [cytosol] + Putrescine [periplasm] -> ADP [cytosol] + H+ [cytosol] + Phosphate [cytosol] + Putrescine [cytosol]. Putrescine transport via ABC system (periplasm) (EC 3.6.3.31), encoded by WP_051256122.1.
- H+ [periplasm] + Putrescine [periplasm] -> H+ [cytosol] + Putrescine [cytosol]. Putrescine transport in via proton symport, encoded by WP_051255772.1.
- ATP [cytosol] + H2O [cytosol] + Salmochelin-S4 [cytosol] -> ADP [cytosol] + H+ [cytosol] + Phosphate [cytosol] + Salmochelin-S4 [periplasm]. Salmochelin S4 transport via ABC system periplasm, encoded by WP_035112413.1.
- D-tartrate [periplasm] <-> D-tartrate [cytosol]. D Tartrate facilitated transport periplasm, no gene assigned.
- 3 H+ [periplasm] + D-tartrate [periplasm] -> 3 H+ [cytosol] + D-tartrate [cytosol]. D-tartrate transport via proton symport (3 H) (periplasm), encoded by WP_027012479.1.
- H+ [periplasm] + Uracil [periplasm] -> H+ [cytosol] + Uracil [cytosol]. Uracil transport in via proton symport (periplasm), encoded by WP_027012141.1.
- L-Arabinose [periplasm] + H+ [periplasm] <-> L-Arabinose [cytosol] + H+ [cytosol]. L-arabinose transport via proton symport (periplasm), no gene assigned.
- L-Arabinose [cytosol] + H+ [periplasm] -> H+ [cytosol] + L-Arabinose [periplasm]. L-arabinose transport via proton antiport (periplasm), encoded by WP_084170760.1.
- ATP [cytosol] + H2O [cytosol] + L-Arginine [periplasm] -> ADP [cytosol] + L-Arginine [cytosol] + H+ [cytosol] + Phosphate [cytosol]. L-arginine transport via ABC system (periplasm) (EC 3.6.3.21), encoded by WP_027013481.1 and WP_027013482.1.
- Ornithine [cytosol] + L-Arginine [periplasm] <-> L-Arginine [cytosol] + Ornithine [periplasm]. Arginine/ornithine antiporter (periplasm), encoded by WP_084170811.1.
- L-Arginine [cytosol] + H+ [periplasm] -> H+ [cytosol] + L-Arginine [periplasm]. L-arginine transport out via proton antiport (cytoplasm to periplasm), encoded by WP_027013433.1.
- H+ [periplasm] + D Arabinose [periplasm] -> H+ [cytosol] + D Arabinose [cytosol]. D-arabinose transport via proton symport (periplasm), no gene assigned.
- H+ [periplasm] + D Arabinose [cytosol] -> H+ [cytosol] + D Arabinose [periplasm]. D-arabinose transport via proton antiport (periplasm), encoded by WP_084170650.1 or WP_084170760.1.
- ATP [cytosol] + Reduced glutathione [cytosol] + H2O [cytosol] -> ADP [cytosol] + H+ [cytosol] + Phosphate [cytosol] + Reduced glutathione [periplasm]. Glutathione export via ABC system (cytoplasm to periplasm), encoded by WP_027012676.1 and WP_051255929.1.
- ATP [cytosol] + H2O [cytosol] + Reduced glutathione [periplasm] -> ADP [cytosol] + Reduced glutathione [cytosol] + H+ [cytosol] + Phosphate [cytosol]. Reduced glutathione via ABC system (periplasm), encoded by WP_027011757.1 and WP_027011759.1 and WP_027013385.1 and WP_035111309.1.
- Lactose [cytosol] + H+ [periplasm] -> H+ [cytosol] + Lactose [periplasm]. Lactose transport via proton aniport (periplasm), encoded by WP_084170760.1.
- H+ [periplasm] + Lactose [periplasm] <-> H+ [cytosol] + Lactose [cytosol]. Lactose transport via proton symport (periplasm), no gene assigned.
- ATP [cytosol] + H2O [cytosol] + L-Lysine [periplasm] -> ADP [cytosol] + H+ [cytosol] + L-Lysine [cytosol] + Phosphate [cytosol]. L-lysine transport via ABC system (periplasm) (EC 3.6.3.21), encoded by WP_027013481.1 and WP_027013482.1.
- L-Lysine [cytosol] + H+ [periplasm] -> H+ [cytosol] + L-Lysine [periplasm]. L-lysine transport out via proton antiport (cytoplasm to periplasm), encoded by WP_027011586.1 or WP_027013433.1.
- L-Threonine [cytosol] + H+ [periplasm] -> H+ [cytosol] + L-Threonine [periplasm]. L-threonine efflux transport via proton antiport (periplasm), encoded by WP_027011586.1 or WP_084170698.1.
- H+ [periplasm] + L-Threonine [periplasm] <-> H+ [cytosol] + L-Threonine [cytosol]. L-threonine reversible transport via proton symport (periplasm), no gene assigned.

Genes: WP_084170764.1, WP_051256080.1, WP_051255790.1, WP_027013081.1, WP_027011757.1, WP_027012068.1, WP_027012069.1, WP_027012071.1, WP_027013387.1, WP_027012070.1, WP_027012161.1, WP_027012164.1, WP_027013399.1, WP_027013397.1, WP_084170760.1, WP_027013481.1, WP_027013482.1, WP_084170811.1, WP_027013433.1, WP_027012362.1, WP_027012479.1, WP_027013107.1, WP_051255788.1, WP_027012676.1, WP_051255929.1, WP_084170650.1, WP_027013389.1, WP_027011784.1, WP_035112413.1, WP_027012653.1, WP_027013042.1, WP_027011759.1, WP_027013385.1, WP_035111309.1, WP_027012106.1, WP_027011586.1, WP_027013499.1, WP_035111749.1, WP_027013323.1, WP_051256122.1, WP_051255772.1, WP_084170698.1, WP_027012141.1